A KEGG organism pathway
Organism: Geitlerinema sp. PCC 7407 (Prokaryotes > Bacteria > Cyanobacteriota > Geitlerinema)
The steps and any description are KEGG's general ones. This genome's genes are matched to them by orthology.
Only part of this genome's gene assignments is listed here.

[Reactions]
  trans-3-Chloro-2-propene-1-ol => trans-3-Chloroallyl aldehyde. trans-3-Chloro-2-propene-1-ol + NAD+ <=> trans-3-Chloroallyl aldehyde + NADH + H+ (R05233, EC 1.1.1.1). Catalysed by S-(hydroxymethyl)glutathione dehydrogenase / alcohol dehydrogenase: GEI7407_3451; acetaldehyde dehydrogenase / alcohol dehydrogenase: GEI7407_1921.
  cis-3-Chloro-2-propene-1-ol => cis-3-Chloroallyl aldehyde. cis-3-Chloro-2-propene-1-ol + NAD+ <=> cis-3-Chloroallyl aldehyde + NADH + H+ (R05234, EC 1.1.1.1). Catalysed by S-(hydroxymethyl)glutathione dehydrogenase / alcohol dehydrogenase: GEI7407_3451; acetaldehyde dehydrogenase / alcohol dehydrogenase: GEI7407_1921.

This pathway is Chloroalkane and chloroalkene degradation - Geitlerinema sp. PCC 7407.
KEGG pathway gei00625
Class: Metabolism > Xenobiotics biodegradation and metabolism
